# Vesicle trafficking > anterograde trafficking > Coat protein II (COPII) coatomer machinery > coat protein recruiting

Organism: Oryza sativa Japonica Group
Source: MapMan bin assignment (MapMan store resource 541)

Vesicle trafficking > anterograde trafficking > Coat protein II (COPII) coatomer machinery > coat protein recruiting > small GTPase (Sar1) (4):
LOC4326797, LOC4327708, LOC4340541, LOC4352510

Vesicle trafficking > anterograde trafficking > Coat protein II (COPII) coatomer machinery > coat protein recruiting > guanyl-nucleotide exchange factor (Sec12) (1):
- LOC4350905 (SEC12-like protein 2)

Vesicle trafficking > anterograde trafficking > Coat protein II (COPII) coatomer machinery > coat protein recruiting > Sar1-GTPase-regulating protein (Sec16) (2):
LOC4328009 LOC4339861

Identifier: 22.1.1.2
Parent bin: Vesicle trafficking > anterograde trafficking > Coat protein II (COPII) coatomer machinery
Child terms with annotated genes: Vesicle trafficking > anterograde trafficking > Coat protein II (COPII) coatomer machinery > coat protein recruiting > small GTPase (Sar1) (4); Vesicle trafficking > anterograde trafficking > Coat protein II (COPII) coatomer machinery > coat protein recruiting > guanyl-nucleotide exchange factor (Sec12) (1); Vesicle trafficking > anterograde trafficking > Coat protein II (COPII) coatomer machinery > coat protein recruiting > Sar1-GTPase-regulating protein (Sec16) (2)
